A KEGG organism pathway
Organism: Streptococcus milleri (Prokaryotes > Bacteria > Bacilli > Streptococcus)
Derived from the reference map by orthology, which does not show that the pathway is active here.

[Interactions and regulation (reference wiring, genes placed by orthology)]
  ptsI activates ptsH by phosphorylation.
  ptsH activates scrA, bglP_1, treB, the complex of lacE + lacF_1, the complex of celD group (celD, chbC, gmuC_1, gmuC_2, gmuC_3) + celB1 group (celB1, gmuB, celB2, licB) + celC1 group (celC1, chbA, celC, lacF_2), the complex of manZ_1/manN + agaC/manM + manX_1/manX_3, manX_2 and the complex of NCTC11169_01286 [gatB] + gatC_1 + NCTC11169_01287 [gatA] by phosphorylation.
  The complex of manZ_1/manN + agaC/manM + manX_1/manX_3 is linked to D-Mannose 6-phosphate (relation type not given).
  bglP_1 is linked to Arbutin 6-phosphate/Salicin 6-phosphate (relation type not given).
  scrA is linked to Sucrose 6-phosphate (relation type not given).
  manX_2 is linked to D-Galactosamine 6-phosphate (relation type not given).
  manX_2 is linked to N-Acetyl-D-galactosamine 6-phosphate (relation type not given).
  treB is linked to alpha,alpha'-Trehalose 6-phosphate (relation type not given).
  The complex of lacE + lacF_1 is linked to Lactose 6'-phosphate (relation type not given).
  The complex of NCTC11169_01286 [gatB] + gatC_1 + NCTC11169_01287 [gatA] is linked to D-Galactose 6-phosphate (relation type not given).
  The complex of celD group + celB1 group + celC1 group is linked to N,N'-Diacetylchitobiose 6'-phosphate/6-Phospho-beta-D-glucosyl-(1,4)-D-glucose (relation type not given).
  ptsH activates fruA by phosphorylation.
  D-Mannose is linked to the complex of manZ_1/manN + agaC/manM + manX_1/manX_3 (relation type not given).
  fruB is linked to beta-D-Fructose 1,6-bisphosphate (relation type not given).
  Sucrose is linked to scrA (relation type not given).
  Arbutin/Salicin is linked to bglP_1 (relation type not given).
  N-Acetyl-D-galactosamine is linked to manX_2 (relation type not given).
  D-Galactosamine is linked to manX_2 (relation type not given).
  alpha,alpha-Trehalose is linked to treB (relation type not given).
  Lactose is linked to the complex of lacE + lacF_1 (relation type not given).
  D-Galactose is linked to the complex of NCTC11169_01286 [gatB] + gatC_1 + NCTC11169_01287 [gatA] (relation type not given).
  Cellobiose/Chitobiose is linked to the complex of celD group + celB1 group + celC1 group (relation type not given).

[Genes]
  ptsI (NCTC11169_01264): phosphoenolpyruvate-protein phosphotransferase [K08483; EC 2.7.3.9]
  ptsH (NCTC11169_01265): PTS family porter component HPr [K02784]
  ptsG (NCTC11169_01388): PTS system glucose-specific EIICBA component [K20108; EC 2.7.1.208]
  scrA (NCTC11169_01473): PTS system, sucrose-specific IIABC component [K02810; EC 2.7.1.211]
  bglP_1 (NCTC11169_01654): beta-glucoside-specific EII permease [K02757; EC 2.7.1.-]
  treB (NCTC11169_00426): putative PTS system, enzyme II [K02819; EC 2.7.1.201]
  lacF_1 (NCTC11169_01280): PTS system, lactose-specific IIA component [K02786; EC 2.7.1.207]
  lacE (NCTC11169_01279): PTS system, lactose-specific IIBC component [K02788; EC 2.7.1.207]
  celC1 (NCTC11169_00532): putative PTS system, cellobiose-specific IIA component [K02759; EC 2.7.1.196, 2.7.1.205]
  chbA (NCTC11169_01193): PTS system, IIA component [K02759; EC 2.7.1.196, 2.7.1.205]
  celC (NCTC11169_01466): cellobiose phosphotransferase system IIA component [K02759; EC 2.7.1.196, 2.7.1.205]
  lacF_2 (NCTC11169_01656): PTS system, IIA subunit [K02759; EC 2.7.1.196, 2.7.1.205]
  celB1 (NCTC11169_00530): PTS system, IIB component [K02760; EC 2.7.1.196, 2.7.1.205]
  gmuB (NCTC11169_01192): PTS system, cellobiose-specific IIB component [K02760; EC 2.7.1.196, 2.7.1.205]
  celB2 (NCTC11169_01467): PTS system, IIB component [K02760; EC 2.7.1.196, 2.7.1.205]
  licB (NCTC11169_01657): PTS system, lactose/cellobiose-specific IIB component [K02760; EC 2.7.1.196, 2.7.1.205]
  celD (NCTC11169_00534): putative phosphotransferase (PTS) system [K02761]
  chbC (NCTC11169_00981): component of a phospotransferase system [K02761]
  gmuC_1 (NCTC11169_01191): PTS system, cellobiose-specific IIC component [K02761]
  gmuC_2 (NCTC11169_01464): PTS system cellobiose-specific transporter subunit IIC [K02761]
  gmuC_3 (NCTC11169_01659): PTS system, cellobiose-specific IIC component [K02761]
  manX_1 (NCTC11169_00073): putative PTS system, mannose-specific IIA component [K02793; EC 2.7.1.191]
  manX_3 (NCTC11169_00281): phosphotransferase system, mannose-specific EIIAB [K02794; EC 2.7.1.191]
  agaC (NCTC11169_00071): putative PTS phosphotransferase system sugar-specific EIIC component [K02795]
  manM (NCTC11169_00280): PTS system, mannose-specific IIC component [K02795]
  manZ_1 (NCTC11169_00072): PTS system mannose-specific transporter subunit IID [K02796]
  manN (NCTC11169_00279): PTS system, mannose-specific IID component [K02796]
  manX_2 (NCTC11169_00225): PTS system, sugar-specific IIA component [K02744; EC 2.7.1.-]
  NCTC11169_01287: PTS system enzyme IIBC component [K20112; EC 2.7.1.204]
  NCTC11169_01286: PTS system IIB component (galactitol/fructose specific) [K20113; EC 2.7.1.204]
  gatC_1 (NCTC11169_01285): PTS system galactitol-specific family transporter subunit IIC [K20114]
  fruA (NCTC11169_01086): putative PTS system, fructose-specific enzyme IIABC component [K02770; EC 2.7.1.202]
  fruB (NCTC11169_01087): 1-phosphofructokinase [K00882; EC 2.7.1.56]

The pathway described above: Phosphotransferase system (PTS) - Streptococcus milleri
KEGG pathway smie02060
Class: Environmental Information Processing > Membrane transport
